UDP-alpha-D-glucuronate biosynthesis in Columbina picui

Class: Nucleotide-sugar biosynthesis. Proteins placed by automatic annotation (unreviewed entries).

Sub-pathway: UDP-alpha-D-glucuronate from UDP-alpha-D-glucose
Step 1 of 1: UDP-glucose 6-dehydrogenase (EC 1.1.1.22). Genes: Ugdh (COLPIC_R06830, A0A7K4RHB3)
  UDP-alpha-D-glucose + 2 NAD(+) + H2O = UDP-alpha-D-glucuronate + 2 NADH + 3 H(+) [RHEA:23596]
